A KEGG organism pathway
Organism: Dickeya parazeae (Prokaryotes > Bacteria > Enterobacteria > Dickeya)
Derived from the reference map by orthology, which does not show that the pathway is active here.

[Reaction sequence 1]
1. beta-D-Glucose 6-phosphate => D-Glucono-1,5-lactone 6-phosphate. beta-D-Glucose 6-phosphate + NADP+ <=> D-Glucono-1,5-lactone 6-phosphate + NADPH + H+ (R02736, EC 1.1.1.363, 1.1.1.49). Catalysed by glucose-6-phosphate 1-dehydrogenase: Dd586_2187. Alternatively: beta-D-Glucose 6-phosphate + NAD+ <=> D-Glucono-1,5-lactone 6-phosphate + NADH + H+ (R10907, EC 1.1.1.363). Catalysed by glucose-6-phosphate 1-dehydrogenase: Dd586_2187.
2. D-Glucono-1,5-lactone 6-phosphate => 6-Phospho-D-gluconate. D-Glucono-1,5-lactone 6-phosphate + H2O <=> 6-Phospho-D-gluconate (R02035, EC 3.1.1.31). Catalysed by 6-phosphogluconolactonase: Dd586_1224.
3. 6-Phospho-D-gluconate => D-Ribulose 5-phosphate. 6-Phospho-D-gluconate + NADP+ <=> D-Ribulose 5-phosphate + CO2 + NADPH + H+ (R01528, EC 1.1.1.44). Catalysed by 6-phosphogluconate dehydrogenase: Dd586_1255. Alternatively: 6-Phospho-D-gluconate + NAD+ <=> D-Ribulose 5-phosphate + CO2 + NADH + H+ (R10221, EC 1.1.1.343). Catalysed by 6-phosphogluconate dehydrogenase: Dd586_1255.
4. D-Ribulose 5-phosphate <=> D-Xylulose 5-phosphate (R01529, EC 5.1.3.1). Catalysed by ribulose-phosphate 3-epimerase: Dd586_3797.
5. From the product of step 3: D-Ribulose 5-phosphate <=> D-Ribose 5-phosphate. D-Ribose 5-phosphate <=> D-Ribulose 5-phosphate (R01056, EC 5.3.1.6). Catalysed by ribose 5-phosphate isomerase A: Dd586_3617.
6. D-Ribose 5-phosphate + D-Xylulose 5-phosphate <=> Sedoheptulose 7-phosphate + D-Glyceraldehyde 3-phosphate. Sedoheptulose 7-phosphate + D-Glyceraldehyde 3-phosphate <=> D-Ribose 5-phosphate + D-Xylulose 5-phosphate (R01641, EC 2.2.1.1). Catalysed by transketolase: Dd586_0437, Dd586_0438, Dd586_3625.
7. Sedoheptulose 7-phosphate + D-Glyceraldehyde 3-phosphate <=> D-Erythrose 4-phosphate + D-Fructose 6-phosphate (R08575, EC 2.2.1.2). Catalysed by transaldolase: Dd586_0778, Dd586_3599.
8. D-Erythrose 4-phosphate + D-Xylulose 5-phosphate <=> D-Fructose 6-phosphate + D-Glyceraldehyde 3-phosphate. D-Fructose 6-phosphate + D-Glyceraldehyde 3-phosphate <=> D-Erythrose 4-phosphate + D-Xylulose 5-phosphate (R01067, EC 2.2.1.1). Catalysed by transketolase: Dd586_0437, Dd586_0438, Dd586_3625.
9. D-Fructose 6-phosphate <=> alpha-D-Glucose 6-phosphate. alpha-D-Glucose 6-phosphate <=> D-Fructose 6-phosphate (R13199, EC 5.3.1.9). Catalysed by glucose-6-phosphate isomerase: Dd586_3686.
10. alpha-D-Glucose 6-phosphate <=> beta-D-Glucose 6-phosphate (R02739, EC 5.3.1.9). Catalysed by glucose-6-phosphate isomerase: Dd586_3686.

[Reaction sequence 2 (genes listed for only part of it)]
1. D-Ribulose 5-phosphate + Formaldehyde <=> D-arabino-Hex-3-ulose 6-phosphate. Reaction R05338. No gene is listed for this step.
2. D-arabino-Hex-3-ulose 6-phosphate <=> D-Fructose 6-phosphate. Reaction R05339. No gene is listed for this step.
3. D-Fructose 6-phosphate => D-Fructose 1,6-bisphosphate. ATP + D-Fructose 6-phosphate <=> ADP + D-Fructose 1,6-bisphosphate (R00756, EC 2.7.1.11). Catalysed by 6-phosphofructokinase 1: Dd586_3987.
4. D-Fructose 1,6-bisphosphate <=> D-Glyceraldehyde 3-phosphate. D-Fructose 1,6-bisphosphate <=> Glycerone phosphate + D-Glyceraldehyde 3-phosphate (R01068, EC 4.1.2.13). Catalysed by fructose-bisphosphate aldolase, class II: Dd586_3622.

[Further reactions]
- 2-Dehydro-3-deoxy-6-phospho-D-gluconate <=> D-Glyceraldehyde 3-phosphate + Pyruvate (R05605, EC 4.1.2.14). Catalysed by 2-dehydro-3-deoxyphosphogluconate aldolase / (4S)-4-hydroxy-2-oxoglutarate aldolase: Dd586_2186.
- D-Ribose 5-phosphate <=> 5-Phospho-alpha-D-ribose 1-diphosphate. ATP + D-Ribose 5-phosphate <=> AMP + 5-Phospho-alpha-D-ribose 1-diphosphate (R01049, EC 2.7.6.1). Catalysed by ribose-phosphate pyrophosphokinase: Dd586_2017.
- 2-Dehydro-3-deoxy-D-gluconate => 2-Dehydro-3-deoxy-6-phospho-D-gluconate. ATP + 2-Dehydro-3-deoxy-D-gluconate <=> ADP + 2-Dehydro-3-deoxy-6-phospho-D-gluconate (R01541, EC 2.7.1.45). Catalysed by 2-dehydro-3-deoxygluconokinase: Dd586_4054.
- D-Fructose 1,6-bisphosphate => D-Fructose 6-phosphate. D-Fructose 1,6-bisphosphate + H2O <=> D-Fructose 6-phosphate + Orthophosphate (R00762, EC 3.1.3.11). Catalysed by fructose-1,6-bisphosphatase II: Dd586_3946; fructose-1,6-bisphosphatase I: Dd586_3636.
- alpha-D-Glucose 6-phosphate <=> beta-D-Fructose 6-phosphate (R02740, EC 5.3.1.9). Catalysed by glucose-6-phosphate isomerase: Dd586_3686.
- D-Gluconic acid => 6-Phospho-D-gluconate. ATP + D-Gluconic acid <=> ADP + 6-Phospho-D-gluconate (R01737, EC 2.7.1.12). Catalysed by gluconokinase: Dd586_3849.
- D-Gluconic acid <=> 2-Keto-D-gluconic acid. D-Gluconic acid + NADP+ <=> 2-Keto-D-gluconic acid + NADPH + H+ (R01739, EC 1.1.1.215). Catalysed by glyoxylate/hydroxypyruvate/2-ketogluconate reductase: Dd586_0040.
- D-Ribose <=> D-Ribose 5-phosphate. ATP + D-Ribose <=> ADP + D-Ribose 5-phosphate (R01051, EC 2.7.1.15). Catalysed by ribokinase: Dd586_3831, Dd586_4140.
- alpha-D-Ribose 1-phosphate <=> D-Ribose 5-phosphate (R01057, EC 5.4.2.2, 5.4.2.7). Catalysed by phosphoglucomutase: Dd586_1168; phosphopentomutase: Dd586_0615.
- 2-Deoxy-D-ribose 1-phosphate <=> 2-Deoxy-D-ribose 5-phosphate (R02749, EC 5.4.2.7). Catalysed by phosphopentomutase: Dd586_0615.
- 2-Deoxy-D-ribose 5-phosphate <=> D-Glyceraldehyde 3-phosphate. 2-Deoxy-D-ribose 5-phosphate <=> D-Glyceraldehyde 3-phosphate + Acetaldehyde (R01066, EC 4.1.2.4). Catalysed by deoxyribose-phosphate aldolase: Dd586_0613.
- Deoxyribose <=> 2-Deoxy-D-ribose 5-phosphate. 2-Deoxy-D-ribose 5-phosphate + ADP <=> Deoxyribose + ATP (R02750, EC 2.7.1.15). Catalysed by ribokinase: Dd586_3831, Dd586_4140.
- D-Ribose 1,5-bisphosphate => 5-Phospho-alpha-D-ribose 1-diphosphate. D-Ribose 1,5-bisphosphate + ATP <=> 5-Phospho-alpha-D-ribose 1-diphosphate + ADP (R06836, EC 2.7.4.23). Catalysed by ribose 1,5-bisphosphokinase: Dd586_2592.

[Compounds on the reference map, across all species]
Pyruvate; D-Glucose; D-Fructose 6-phosphate; D-Ribose 5-phosphate; D-Glyceraldehyde 3-phosphate; 5-Phospho-alpha-D-ribose 1-diphosphate; D-Ribose; 3-Phospho-D-glycerate; D-Glucono-1,5-lactone; D-Ribulose 5-phosphate; 2-Dehydro-3-deoxy-D-gluconate; beta-D-Glucose; D-Xylulose 5-phosphate; D-Gluconic acid; D-Glycerate; D-Erythrose 4-phosphate; 6-Phospho-D-gluconate; D-Fructose 1,6-bisphosphate; D-Glyceraldehyde; alpha-D-Ribose 1-phosphate; 2-Phospho-D-glycerate; alpha-D-Glucose 6-phosphate; 2-Deoxy-D-ribose 1-phosphate; 2-Deoxy-D-ribose 5-phosphate; D-Ribose 1,5-bisphosphate; beta-D-Glucose 6-phosphate; D-Ribulose 1,5-bisphosphate; 6-Phospho-2-dehydro-D-gluconate; D-Glucono-1,5-lactone 6-phosphate; Deoxyribose; Sedoheptulose; 2-Amino-2-deoxy-D-gluconate; 2-Dehydro-3-deoxy-6-phospho-D-gluconate; Sedoheptulose 7-phosphate; D-arabino-Hex-3-ulose 6-phosphate; 2-Keto-D-gluconic acid; D-Glucosaminate-6-phosphate

This pathway is Pentose phosphate pathway - Dickeya parazeae.
KEGG pathway ddc00030
Class: Metabolism > Carbohydrate metabolism

The pentose phosphate pathway is a process of glucose turnover that produces NADPH as reducing equivalents and pentoses as essential parts of nucleotides. There are two different phases in the pathway. One is irreversible oxidative phase in which glucose-6P is converted to ribulose-5P by oxidative decarboxylation, and NADPH is generated. The other is reversible non-oxidative phase in which phosphorylated sugars are interconverted to generate xylulose-5P, ribulose-5P, and ribose-5P. Phosphoribosyl pyrophosphate (PRPP) formed from ribose-5P is an activated compound used in the biosynthesis of histidine and purine/pyrimidine nucleotides. This pathway map also shows the Entner-Doudoroff pathway where 6-P-gluconate is dehydrated and then cleaved into pyruvate and glyceraldehyde-3P.

[Modules complete in this genome]
- Glucuronate degradation, glucuronate => pyruvate + glyceraldehyde-3P (M00061)
- Pentose phosphate pathway (Pentose phosphate cycle) (M00004)
- PRPP biosynthesis, ribose-5P => PRPP (M00005)
- Pentose phosphate pathway, oxidative phase, glucose-6P => ribulose-5P (M00006)
- Pentose phosphate pathway, non-oxidative phase, fructose-6P => ribose-5P (M00007)
- Galacturonate degradation, bacteria, galacturonate => pyruvate + glyceraldehyde-3P (M00631)

[Related pathways]
- Glycolysis / Gluconeogenesis; Pentose and glucuronate interconversions; Galactose metabolism; Purine metabolism; Pyrimidine metabolism; Histidine metabolism; Glyoxylate and dicarboxylate metabolism; Vitamin B6 metabolism
